DTMP biosynthesis via salvage pathway in Roseateles asaccharophilus

Class: Pyrimidine metabolism. Proteins placed by automatic annotation (unreviewed entries).

Sub-pathway: dTMP from thymine
Step 1 of 2: thymidine phosphorylase (EC 2.4.2.4); pyrimidine-nucleoside phosphorylase (EC 2.4.2.2). Genes: deoA (DFR39_102563, A0A4R6NA46)
  thymidine + phosphate = 2-deoxy-alpha-D-ribose 1-phosphate + thymine [RHEA:16037]
